CMP-KDO biosynthesis II (from D-arabinose 5-phosphate)

Organism: Pisum sativum
Source: Plant Reactome R-PSA-1119532; GO: purine deoxyribonucleotide biosynthetic process (GO:0009153)

Inferred computationally, by protein orthology, from the curated rice pathway; names of forms and residue numbers follow that pathway's proteins.

Part of: Carbohydrate metabolism

Steps (the source gives no order):

Step 1. 2-dehydro-3-deoxyphosphooctonate aldolase
Reaction: D-arabinose 5-phosphate + H2O + PEP -> 3-deoxy-D-manno-octulosonate 8-P + Pi
Takes place in: cytosol
Enzyme or catalyst: KDSA, 3-deoxy-8-phosphooctulonate synthase activity (EC 2.5.1.55)
Where:
  D-arabinose 5-phosphate = aldehydo-D-arabinose 5-phosphate
  PEP = phosphonatoenolpyruvate
  3-deoxy-D-manno-octulosonate 8-P = 8-phospho-3-deoxy-D-manno-oct-2-ulosonic acid

Step 2. 3-deoxy-manno-octulosonate cytidylyltransferase
Reaction: 3-deoxy-D-manno-octulosonate + CTP -> CMP-3-deoxy-D-manno-octulosonate + PPi
Takes place in: cytosol
Enzyme or catalyst: Psat5g229040, 3-deoxy-manno-octulosonate cytidylyltransferase activity (EC 2.7.7.38)
Where:
  3-deoxy-D-manno-octulosonate = keto-3-deoxy-D-manno-octulosonic acid
  CMP-3-deoxy-D-manno-octulosonate = CMP-3-deoxy-alpha-D-manno-octulosonic acid

Members (2): KDSA, Psat5g229040